A KEGG organism pathway
Organism: Clostridioides difficile 630 (Prokaryotes > Bacteria > Clostridia > Clostridioides)
The steps and any description are KEGG's general ones. This genome's genes are matched to them by orthology.

## Reaction sequence 1
1. 3-Methyl-2-oxobutanoic acid + Acetyl-CoA => alpha-Isopropylmalate. alpha-Isopropylmalate + CoA <=> Acetyl-CoA + 3-Methyl-2-oxobutanoic acid + H2O (R01213, EC 2.3.3.13). Catalysed by 2-isopropylmalate synthase: leuA (CDIF630_01125).
2. alpha-Isopropylmalate <=> (2R,3S)-3-Isopropylmalate. alpha-Isopropylmalate <=> 2-Isopropylmaleate + H2O (R03968, EC 4.2.1.33). Catalysed by 3-isopropylmalate/(R)-2-methylmalate dehydratase large subunit: leuC (CDIF630_01126); 3-isopropylmalate/(R)-2-methylmalate dehydratase small subunit: leuD (CDIF630_01127). Then: (2R,3S)-3-Isopropylmalate <=> 2-Isopropylmaleate + H2O (R04001, EC 4.2.1.33). Catalysed by 3-isopropylmalate/(R)-2-methylmalate dehydratase large subunit: leuC; 3-isopropylmalate/(R)-2-methylmalate dehydratase small subunit: leuD.
3. (2R,3S)-3-Isopropylmalate => 4-Methyl-2-oxopentanoate. (2R,3S)-3-Isopropylmalate + NAD+ <=> (2S)-2-Isopropyl-3-oxosuccinate + NADH + H+ (R04426, EC 1.1.1.85). Catalysed by 3-isopropylmalate dehydrogenase: leuB (CDIF630_01128). Then: 4-Methyl-2-oxopentanoate + CO2 <=> (2S)-2-Isopropyl-3-oxosuccinate (R01652). Non-enzymatic.

## Reaction sequence 2 (genes listed for only part of it)
1. Pyruvate => (S)-2-Acetolactate. (S)-2-Acetolactate + CO2 <=> 2 Pyruvate (R00226, EC 2.2.1.6). Catalysed by acetolactate synthase I/II/III large subunit: ilvB (CDIF630_01735).
2. (S)-2-Acetolactate <=> 3-Hydroxy-3-methyl-2-oxobutanoic acid (R05071, EC 1.1.1.86). Catalysed by ketol-acid reductoisomerase: ilvC (CDIF630_01734).
3. 3-Hydroxy-3-methyl-2-oxobutanoic acid <=> (R)-2,3-Dihydroxy-3-methylbutanoate. (R)-2,3-Dihydroxy-3-methylbutanoate + NADP+ <=> 3-Hydroxy-3-methyl-2-oxobutanoic acid + NADPH + H+ (R04440, EC 1.1.1.86). Catalysed by ketol-acid reductoisomerase: ilvC.
Alternative to steps 2-3: (S)-2-Acetolactate => (R)-2,3-Dihydroxy-3-methylbutanoate. (R)-2,3-Dihydroxy-3-methylbutanoate + NADP+ <=> (S)-2-Acetolactate + NADPH + H+ (R04439, EC 1.1.1.86). Catalysed by ketol-acid reductoisomerase: ilvC.
4. (R)-2,3-Dihydroxy-3-methylbutanoate => 3-Methyl-2-oxobutanoic acid. (R)-2,3-Dihydroxy-3-methylbutanoate <=> 3-Methyl-2-oxobutanoic acid + H2O (R04441, EC 4.2.1.9). Catalysed by dihydroxy-acid dehydratase: ilvD (CDIF630_02233).
5. 3-Methyl-2-oxobutanoic acid => L-Valine. Reaction R01214. No gene is listed for this step.
6. New starting compound: 2-Oxobutanoate => (S)-2-Aceto-2-hydroxybutanoate. Pyruvate + 2-Oxobutanoate <=> (S)-2-Aceto-2-hydroxybutanoate + CO2 (R08648, EC 2.2.1.6). Catalysed by acetolactate synthase I/II/III large subunit: ilvB.
7. (S)-2-Aceto-2-hydroxybutanoate <=> (R)-3-Hydroxy-3-methyl-2-oxopentanoate (R05069, EC 1.1.1.86). Catalysed by ketol-acid reductoisomerase: ilvC.
8. (R)-3-Hydroxy-3-methyl-2-oxopentanoate <=> (R)-2,3-Dihydroxy-3-methylpentanoate. (R)-2,3-Dihydroxy-3-methylpentanoate + NADP+ <=> (R)-3-Hydroxy-3-methyl-2-oxopentanoate + NADPH + H+ (R05068, EC 1.1.1.86). Catalysed by ketol-acid reductoisomerase: ilvC.
9. (R)-2,3-Dihydroxy-3-methylpentanoate => (S)-3-Methyl-2-oxopentanoic acid. (R)-2,3-Dihydroxy-3-methylpentanoate <=> (S)-3-Methyl-2-oxopentanoic acid + H2O (R05070, EC 4.2.1.9). Catalysed by dihydroxy-acid dehydratase: ilvD.
10. (S)-3-Methyl-2-oxopentanoic acid => L-Isoleucine. Reaction R02199. No gene is listed for this step.

## Reaction sequence 3 (genes listed for only part of it)
1. Pyruvate => (R)-2-Methylmalate. Reaction R07399. No gene is listed for this step.
2. (R)-2-Methylmalate => 2-Methylmaleate. (R)-2-Methylmalate <=> 2-Methylmaleate + H2O (R03896, EC 4.2.1.35). Catalysed by 3-isopropylmalate/(R)-2-methylmalate dehydratase large subunit: leuC; 3-isopropylmalate/(R)-2-methylmalate dehydratase small subunit: leuD.
3. 2-Methylmaleate => D-erythro-3-Methylmalate. 2-Methylmaleate + H2O <=> D-erythro-3-Methylmalate (R03898, EC 4.2.1.35). Catalysed by 3-isopropylmalate/(R)-2-methylmalate dehydratase large subunit: leuC; 3-isopropylmalate/(R)-2-methylmalate dehydratase small subunit: leuD.
4. D-erythro-3-Methylmalate => 2-Oxobutanoate. 2-Oxobutanoate + CO2 + NADH + H+ <=> D-erythro-3-Methylmalate + NAD+ (R00994, EC 1.1.1.85). Catalysed by 3-isopropylmalate dehydrogenase: leuB.

## Further reactions
L-Threonine => 2-Oxobutanoate. L-Threonine <=> 2-Oxobutanoate + Ammonia (R00996, EC 4.3.1.19). Catalysed by threonine dehydratase: tdcB (CDIF630_02763).

This pathway is Valine, leucine and isoleucine biosynthesis - Clostridioides difficile 630.
KEGG pathway pdc00290
Class: Metabolism > Amino acid metabolism

## Modules complete in this genome
Leucine biosynthesis, 2-oxoisovalerate => 2-oxoisocaproate (M00432)
